Organism: Acinetobacter celticus. Proteins placed by automatic annotation (unreviewed entries).

Sub-pathway: prephenate from chorismate
Step 1 of 1: chorismate mutase (EC 5.4.99.5); prephenate dehydratase (EC 4.2.1.51). Genes: BBP83_06695 (A0A1C3CWI6)
  chorismate = prephenate [RHEA:13897]
  prephenate + H(+) = 3-phenylpyruvate + CO2 + H2O [RHEA:21648]

Pathway: prephenate biosynthesis (metabolic intermediate biosynthesis) in Acinetobacter celticus.
